EMBL GEMs Pseudomonas sabulinigri JCM 14963: TCA cycle
Organism: Pseudomonas sabulinigri JCM 14963
3 reactions and 5 genes.
The model file names no subsystems; reactions are grouped by the subsystem or pathway that their identifiers have in BiGG, VMH, KEGG or MetaCyc, so a group may be only a fragment of its pathway.

1. Pyruvate carboxylase (PC), EC 6.4.1.1
   ATP + Bicarbonate + Pyruvate => ADP + H+ + Oxaloacetate + Phosphate  (cytosol)
   Genes: WP_092286196.1 or WP_092287056.1

2. Pyruvate dehydrogenase (dihydrolipoamide dehydrogenase) reversible (PDHcr), EC 1.8.1.4
   NAD+ + Dihydrolipoamide => H+ + NADH + Lipoamide  (cytosol)
   Genes: WP_092283131.1 or WP_092284702.1

3. Oxoglutarate dehydrogenase (lipoamide) (AKGDa), EC 1.2.4.2
   2-Oxoglutarate + H+ + Lipoamide <=> CO2 + S Succinyldihydrolipoamide  (cytosol)
   Genes: WP_092283129.1

Genes: WP_092283129.1, WP_092286196.1, WP_092287056.1, WP_092283131.1, WP_092284702.1